Gluconeogenesis in Nitrosopumilus zosterae

Class: Carbohydrate biosynthesis. Proteins placed by automatic annotation (unreviewed entries).

Member: fructose-bisphosphatase (EC 3.1.3.11); fructose-bisphosphate aldolase (EC 4.1.2.13). Genes: fbp (NZNM25_14440, A0A2S2KSN5)
  beta-D-fructose 1,6-bisphosphate + H2O = beta-D-fructose 6-phosphate + phosphate [RHEA:11064]
  beta-D-fructose 1,6-bisphosphate = D-glyceraldehyde 3-phosphate + dihydroxyacetone phosphate [RHEA:14729]
Member: triose-phosphate isomerase (EC 5.3.1.1). Genes: tpiA (NZNM25_13530, A0A2S2KSC6)
  D-glyceraldehyde 3-phosphate = dihydroxyacetone phosphate [RHEA:18585]
Member: phosphoenolpyruvate carboxykinase (ATP) (EC 4.1.1.49). Genes: pckA1 (NZNM25_05230, A0A2S2KPY4)
  oxaloacetate + ATP = phosphoenolpyruvate + ADP + CO2 [RHEA:18617]
